Pathway: Glycine, serine and threonine metabolism - Triplophysa dalaica
KEGG pathway tdw00260
Organism: Triplophysa dalaica (Eukaryotes > Animals > Fishes > Cypriniformes)
The steps and any description are KEGG's general ones. This genome's genes are matched to them by orthology.
Class: Metabolism > Amino acid metabolism

Serine is derived from 3-phospho-D-glycerate, an intermediate of glycolysis, and glycine is derived from serine. Threonine is an essential amino acid, which animals cannot synthesize. In bacteria and plants, threonine is derived from aspartate.

## Serine biosynthesis, glycerate-3P => serine (module M00020, complete in this genome)
(1) 3-Phospho-D-glycerate <=> 3-Phosphonooxypyruvate. 3-Phospho-D-glycerate + NAD+ <=> 3-Phosphonooxypyruvate + NADH + H+ (R01513, EC 1.1.1.95). Catalysed by D-3-phosphoglycerate dehydrogenase / 2-oxoglutarate reductase: phgdh (130427452).
(2) 3-Phosphonooxypyruvate <=> O-Phospho-L-serine. O-Phospho-L-serine + 2-Oxoglutarate <=> 3-Phosphonooxypyruvate + L-Glutamate (R04173, EC 2.6.1.52). Catalysed by phosphoserine aminotransferase: psat1 (130419880).
(3) O-Phospho-L-serine => L-Serine. O-Phospho-L-serine + H2O <=> L-Serine + Orthophosphate (R00582, EC 3.1.3.3). Catalysed by phosphoserine phosphatase: psph (130429212).

## Betaine biosynthesis, choline => betaine (module M00555, complete in this genome)
(1) Choline => Betaine aldehyde. Choline + Acceptor <=> Betaine aldehyde + Reduced acceptor (R01025, EC 1.1.99.1). Catalysed by choline dehydrogenase: chdh (130439976).
(2) Betaine aldehyde => Betaine. Betaine aldehyde + NAD+ + H2O <=> Betaine + NADH + 2 H+ (R02565, EC 1.2.1.8). Catalysed by aldehyde dehydrogenase family 7 member A1: aldh7a1 (130411734). Alternatively: Betaine aldehyde + NADP+ + H2O <=> Betaine + NADPH + 2 H+ (R02566, EC 1.2.1.8). Catalysed by aldehyde dehydrogenase family 7 member A1: aldh7a1.

## Glycine cleavage system (module M00621, complete in this genome)
(1) Glycine + Lipoylprotein <=> [Protein]-S8-aminomethyldihydrolipoyllysine + CO2 (R03425, EC 1.4.4.2). Catalysed by glycine cleavage system P protein (glycine dehydrogenase): gldc (130419565).
(2) [Protein]-S8-aminomethyldihydrolipoyllysine + Tetrahydrofolate <=> Dihydrolipoylprotein + 5,10-Methylenetetrahydrofolate + Ammonia (R04125, EC 2.1.2.10). Catalysed by glycine cleavage system T protein (aminomethyltransferase): amt (130439950).
(3) Dihydrolipoylprotein => Lipoylprotein. Dihydrolipoylprotein + NAD+ <=> Lipoylprotein + NADH + H+ (R03815, EC 1.8.1.4). Catalysed by dihydrolipoyl dehydrogenase: dldh (130414167).
(4) From the substrate of step 2: Glycine + Tetrahydrofolate => Ammonia + 5,10-Methylenetetrahydrofolate. Glycine + Tetrahydrofolate + NAD+ <=> 5,10-Methylenetetrahydrofolate + Ammonia + CO2 + NADH + H+ (R01221, EC 1.4.1.27). Catalysed by glycine cleavage system P protein (glycine dehydrogenase): gldc; dihydrolipoyl dehydrogenase: dldh; glycine cleavage system T protein (aminomethyltransferase): amt; glycine cleavage system H protein: gcshb (130421530), gcsha (130435590).

## Betaine metabolism, animals, betaine => glycine (module M00974, complete in this genome)
(1) Betaine => N,N-Dimethylglycine. Betaine + L-Homocysteine <=> N,N-Dimethylglycine + L-Methionine (R02821, EC 2.1.1.5). Catalysed by betaine-homocysteine S-methyltransferase: bhmt (130407734).
(2) N,N-Dimethylglycine => Sarcosine. N,N-Dimethylglycine + Tetrahydrofolate + Electron-transferring flavoprotein <=> Sarcosine + 5,10-Methylenetetrahydrofolate + Reduced electron-transferring flavoprotein (R01565, EC 1.5.8.4). Catalysed by dimethylglycine dehydrogenase: dmgdh (130407732).
(3) Sarcosine => Glycine. Sarcosine + Tetrahydrofolate + Electron-transferring flavoprotein <=> Glycine + 5,10-Methylenetetrahydrofolate + Reduced electron-transferring flavoprotein (R00611, EC 1.5.8.3). Catalysed by sarcosine dehydrogenase: sardh (130411579).

## Cysteine biosynthesis, homocysteine + serine => cysteine (module M00338, complete in this genome)
(1) L-Serine + L-Homocysteine => L-Cystathionine. L-Serine + L-Homocysteine <=> L-Cystathionine + H2O (R01290, EC 4.2.1.22). Catalysed by cystathionine beta-synthase: cbsb (130427251).
(2) L-Cystathionine <=> L-Cysteine. L-Cystathionine + H2O <=> L-Cysteine + Ammonia + 2-Oxobutanoate (R01001, EC 4.4.1.1). Catalysed by cystathionine gamma-lyase: 130425086.

## Creatine pathway (module M00047, complete in this genome)
(1) L-Arginine => Guanidinoacetate. L-Arginine + Glycine <=> L-Ornithine + Guanidinoacetate (R00565, EC 2.1.4.1). Catalysed by glycine amidinotransferase: gatm (130435479).
(2) Guanidinoacetate => Creatine. S-Adenosyl-L-methionine + Guanidinoacetate <=> S-Adenosyl-L-homocysteine + Creatine (R01883, EC 2.1.1.2). Catalysed by guanidinoacetate N-methyltransferase: gamt (130410373).
(3) Creatine => Phosphocreatine. ATP + Creatine <=> ADP + Phosphocreatine (R01881, EC 2.7.3.2). Catalysed by creatine kinase: ckmt2a (130411589), ckmt1 (130414498), ckba (130431743), ckbb (130433877); creatine kinase M-type: ckma (130418905), ckmb (130428979), zgc:172076 (130430273).
(4) Phosphocreatine => Creatinine. Phosphocreatine <=> Creatinine + Orthophosphate (R07420). Non-enzymatic.

## Betaine degradation, bacteria, betaine => pyruvate (module M00975, partly present)
(1) Betaine => N,N-Dimethylglycine. Reaction R13016. No gene is listed for this step.
(2) N,N-Dimethylglycine => Sarcosine. Reaction R01565 (dmgdh), as in step 2 of module M00974.
(3) Sarcosine => Glycine. Sarcosine + H2O + Oxygen <=> Glycine + Formaldehyde + Hydrogen peroxide (R00610, EC 1.5.3.1). Catalysed by sarcosine oxidase / L-pipecolate oxidase: pipox (130428266).
(4) Glycine <=> L-Serine. 5,10-Methylenetetrahydrofolate + Glycine + H2O <=> Tetrahydrofolate + L-Serine (R00945, EC 2.1.2.1). Catalysed by glycine hydroxymethyltransferase: shmt2 (130424663), shmt1 (130426732).
(5) L-Serine => Pyruvate. L-Serine <=> Pyruvate + Ammonia (R00220, EC 4.3.1.17, 4.3.1.19). Catalysed by threonine dehydratase: 130432269; L-serine/L-threonine ammonia-lyase: 130436444, 130436692.

## Further reactions
  L-Threonine <=> Glycine. L-Threonine <=> Glycine + Acetaldehyde (R00751, EC 4.1.2.48). Catalysed by threonine aldolase: tha1 (130439056).
  Glycine => Glyoxylate. Glycine + H2O + Oxygen <=> Glyoxylate + Ammonia + Hydrogen peroxide (R00366, EC 1.4.3.3). Catalysed by D-amino-acid oxidase: 130419716, 130419144.
  Glycine <=> Sarcosine. S-Adenosyl-L-methionine + Glycine <=> S-Adenosyl-L-homocysteine + Sarcosine (R00367, EC 2.1.1.20). Catalysed by glycine N-methyltransferase: gnmt (130437074).
  Glycine <=> L-2-Amino-3-oxobutanoic acid. Acetyl-CoA + Glycine <=> CoA + L-2-Amino-3-oxobutanoic acid (R00371, EC 2.3.1.29). Catalysed by glycine C-acetyltransferase: gcat (130426959).
  Aminoacetone => Methylglyoxal. Aminoacetone + H2O + Oxygen <=> Methylglyoxal + Ammonia + Hydrogen peroxide (R02529, EC 1.4.3.21, 1.4.3.4). Catalysed by monoamine oxidase: si:ch211-127i16.2 (130412183), maoa (130427248); primary-amine oxidase: aoc2 (130426817).
  Glycine <=> Glyoxylate. Glycine + 2-Oxoglutarate <=> Glyoxylate + L-Glutamate (R00372, EC 2.6.1.44). Catalysed by alanine-glyoxylate transaminase / (R)-3-amino-2-methylpropionate-pyruvate transaminase: agxt2 (130407894); alanine-glyoxylate transaminase / serine-glyoxylate transaminase / serine-pyruvate transaminase: agxtb (130418375).
  Glycine => 5-Aminolevulinate. Succinyl-CoA + Glycine <=> 5-Aminolevulinate + CoA + CO2 (R00830, EC 2.3.1.37). Catalysed by 5-aminolevulinate synthase: alas2 (130439746), alas1 (130410621).
  Glycine <=> L-Allothreonine. L-Allothreonine <=> Glycine + Acetaldehyde (R06171, EC 4.1.2.48). Catalysed by threonine aldolase: tha1.
  L-Threonine => 2-Oxobutanoate. L-Threonine <=> 2-Oxobutanoate + Ammonia (R00996, EC 4.3.1.19). Catalysed by threonine dehydratase: 130432269; L-serine/L-threonine ammonia-lyase: 130436444, 130436692.
  L-Threonine => L-2-Amino-3-oxobutanoic acid. L-Threonine + NAD+ <=> L-2-Amino-3-oxobutanoic acid + NADH + H+ (R01465, EC 1.1.1.103). Catalysed by threonine 3-dehydrogenase: tdh2 (130437077), tdh (130434050).
  L-Serine <=> Hydroxypyruvate. L-Serine + Pyruvate <=> Hydroxypyruvate + L-Alanine (R00585, EC 2.6.1.51). Catalysed by alanine-glyoxylate transaminase / serine-glyoxylate transaminase / serine-pyruvate transaminase: agxtb.
  L-Serine <=> Glycine. L-Serine + Glyoxylate <=> Hydroxypyruvate + Glycine (R00588, EC 2.6.1.45). Catalysed by alanine-glyoxylate transaminase / serine-glyoxylate transaminase / serine-pyruvate transaminase: agxtb.
  D-Serine <=> Pyruvate. D-Serine <=> Pyruvate + Ammonia (R00221, EC 4.3.1.18). Catalysed by D-serine ammonia-lyase: zgc:162816 (130409948).
  L-Serine => L-Cysteine. L-Serine + Hydrogen sulfide <=> L-Cysteine + H2O (R00891, EC 4.2.1.22). Catalysed by cystathionine beta-synthase: cbsb.
  D-Glycerate <=> Hydroxypyruvate. D-Glycerate + NAD+ <=> Hydroxypyruvate + NADH + H+ (R01388, EC 1.1.1.81). Catalysed by glyoxylate/hydroxypyruvate reductase: grhpra (130437879), grhprb (130440181).
  D-Glycerate <=> Hydroxypyruvate. D-Glycerate + NADP+ <=> Hydroxypyruvate + NADPH + H+ (R01392, EC 1.1.1.79, 1.1.1.81). Catalysed by glyoxylate/hydroxypyruvate reductase: grhpra, grhprb.
  D-Glycerate => 2-Phospho-D-glycerate. D-Glycerate + ATP <=> 2-Phospho-D-glycerate + ADP (R08572, EC 2.7.1.165). Catalysed by glycerate 2-kinase: glyctk (130425269).
  2-Phospho-D-glycerate <=> 3-Phospho-D-glycerate (R01518, EC 5.4.2.11). Catalysed by 2,3-bisphosphoglycerate-dependent phosphoglycerate mutase: pgam1b (130412249), pgam1a (130431357), pgam2 (130407929); bisphosphoglycerate/phosphoglycerate mutase: bpgm (130414431).

## Compounds on the reference map, across all species
CO2; Ammonia; Pyruvate; Glycine; Glyoxylate; L-Aspartate; L-Serine; L-Tryptophan; L-Cysteine; Tetrahydrofolate; 2-Oxobutanoate; Choline; 5,10-Methylenetetrahydrofolate; Hydroxypyruvate; L-Threonine; 3-Phospho-D-glycerate; Sarcosine; D-Glycerate; L-Homoserine; Creatine; 5-Aminolevulinate; L-Aspartate 4-semialdehyde; Methylglyoxal; Betaine aldehyde; Guanidinoacetate; 2-Phospho-D-glycerate; Betaine; D-Serine; 1,3-Diaminopropane; O-Phospho-L-serine; N,N-Dimethylglycine; O-Phospho-L-homoserine; [Protein]-S8-aminomethyldihydrolipoyllysine; Aminoacetone; Lipoylprotein; L-Cystathionine; Phosphatidylserine; Dihydrolipoylprotein; 4-Phospho-L-aspartate; (R)-1-Aminopropan-2-ol; 3-Phosphonooxypyruvate; L-2,4-Diaminobutanoate; L-2-Amino-3-oxobutanoic acid; L-Allothreonine; Ectoine; N(gamma)-Acetyldiaminobutyrate; 5-Hydroxyectoine; N(alpha)-Acetyl-L-2,4-diaminobutyrate

## Modules complete in this genome
  Serine biosynthesis, glycerate-3P => serine (M00020)
  Cysteine biosynthesis, homocysteine + serine => cysteine (M00338)
  Creatine pathway (M00047)
  Betaine biosynthesis, choline => betaine (M00555)
  Glycine cleavage system (M00621)
  Betaine metabolism, animals, betaine => glycine (M00974)

## Related pathways
  Glycolysis / Gluconeogenesis; Citrate cycle (TCA cycle); Purine metabolism; Alanine, aspartate and glutamate metabolism; Cysteine and methionine metabolism; Valine, leucine and isoleucine biosynthesis; Arginine and proline metabolism; D-Amino acid metabolism; Glycerophospholipid metabolism; Sphingolipid metabolism; Pyruvate metabolism; Glyoxylate and dicarboxylate metabolism; Propanoate metabolism; Porphyrin metabolism; Sulfur metabolism
